Pathway: Flagellar assembly - Rhizobium etli bv. mimosae Mim1
KEGG pathway rel02040
Organism: Rhizobium etli bv. mimosae Mim1 (Prokaryotes > Bacteria > Alphaproteobacteria > Rhizobium)
The steps and any description are KEGG's general ones. This genome's genes are matched to them by orthology.
Class: Cellular Processes > Cell motility

Genes:
fliE (REMIM1_CH00673): flagellar hook basal body protein FliE [K02408]
fliF (REMIM1_CH00658): flagellar M-ring protein FliF [K02409]
fliG (REMIM1_CH00664): flagellar motor switch protein FliG [K02410]
fliI (REMIM1_CH00669): flagellum-specific ATP synthase [K02412; EC 7.4.2.8]
fliL (REMIM1_CH00679): flagellar basal body-associated protein FliL [K02415]
fliM (REMIM1_CH00666): flagellar motor switch protein FliM [K02416]
fliN (REMIM1_CH00665): flagellar motor switch protein FliN [K02417]
fliP (REMIM1_CH00680): flagellar biosynthetic protein FliP [K02419]
fliQ (REMIM1_CH00698): flagellar biosynthesis protein FliQ [K02420]
REMIM1_CH00700: flagellar biosynthesis protein FliR [K02421]
flhA (REMIM1_CH00699): flagellar biosynthesis protein FlhA [K02400]
flhB (REMIM1_CH00662): flagellar biosynthetic protein FlhB [K02401]
flgA (REMIM1_CH00675): flagellar basal body P-ring protein FlgA [K02386]
flgB (REMIM1_CH00671): flagellar basal body rod protein FlgB [K02387]
flgC (REMIM1_CH00672): flagellar basal body rod protein FlgC [K02388]
flgD (REMIM1_CH00697): flagellar basal body rod modification protein FlgD [K02389]
flgE (REMIM1_CH00692): flagellar hook protein FlgE [K02390]
flgF (REMIM1_CH00668): flagellar basal body rod protein FlgF [K02391]
flgG (REMIM1_CH00674): flagellar basal body rod protein FlgG [K02392]
flgH (REMIM1_CH00678): flagellar basal body L-ring protein FlgH [K02393]
flgI (REMIM1_CH00676): flagellar basal body P-ring protein FlgI [K02394]
REMIM1_CH00702: flagellar protein FlgJ [K02395]
flgK (REMIM1_CH00693): flagellar hook-associated protein FlgK [K02396]
flgL (REMIM1_CH00694): flagellar hook-associated protein FlgL [K02397]
flaC-1 (REMIM1_CH00682): flagellin C 1 [K02406]
flaC-2 (REMIM1_CH00683): flagellin C 2 [K02406]
flaC-3 (REMIM1_CH00684): flagellin C 3 [K02406]
flaC-4 (REMIM1_CH00685): flagellin C 4 [K02406]
REMIM1_CH02855: flagellin domain-containing protein [K02406]
REMIM1_PD00412: flagellin C protein [K02406]
motA (REMIM1_CH00667): motility protein MotA [K02556]
motB (REMIM1_CH00687): flagellar motor protein MotB [K02557]
REMIM1_CH03582: OmpA/MotB family outer membrane protein [K02557]
motC (REMIM1_CH00688): chemotaxis protein MotC [K10564]
REMIM1_CH00689: chemotaxis motility protein [K10565]
tcyA (REMIM1_CH04103): L-cystine ABC transporter substrate-binding protein TcyA [K02424]
sigA (REMIM1_CH02991): RNA polymerase sigma factor RpoD [K03086]
rpoN-1 (REMIM1_CH00411): RNA polymerase sigma-54 factor RpoN 1 [K03092]
rpoN-2 (REMIM1_PE00324): RNA polymerase sigma-54 factor RpoN 2 [K03092]
